Organism: Manihot esculenta
Source: MapMan bin assignment (MapMan store resource 540)

Channel-forming component Tim23 (3):
- LOC110626077 (mitochondrial import inner membrane translocase subunit TIM23-2)
- LOC110621911 (mitochondrial import inner membrane translocase subunit TIM23-2)
- LOC110620673 (mitochondrial import inner membrane translocase subunit TIM23-1)

Channel-forming component Tim17 (2):
- LOC110604003 (mitochondrial import inner membrane translocase subunit TIM17-2)
- LOC110610495 (mitochondrial import inner membrane translocase subunit TIM17-2)

Regulatory channel opening component Tim50 (1):
LOC110611251

Regulatory sorting component Tim21 (1):
LOC110614394

Dual-localized regulatory component PRAT3/B14.7 (2):
- LOC110621629 (outer envelope pore protein 16-3, chloroplastic/mitochondrial)
- LOC110622847 (outer envelope pore protein 16-3, chloroplastic/mitochondrial)

Accessory PAM module (9):
- LOC110606923 (mitochondrial import inner membrane translocase subunit TIM14-3)
- LOC110608671 (mitochondrial import inner membrane translocase subunit TIM14-1)
- LOC110614058 (mitochondrial import inner membrane translocase subunit PAM16 like 2)
- LOC110619268 (heat shock 70 kDa protein, mitochondrial)
- LOC110624376 (mitochondrial import inner membrane translocase subunit TIM14-1)
- LOC110624838 (heat shock 70 kDa protein, mitochondrial)
- LOC110628807 (mitochondrial import inner membrane translocase subunit TIM44-2)
- LOC110629634 (mitochondrial import inner membrane translocase subunit TIM44-2)
- LOC110631046 (mitochondrial import inner membrane translocase subunit PAM16 like 1)

MapMan bin: Protein translocation > mitochondrion > inner mitochondrion membrane TIM translocation system
Identifier: 23.2.2
Parent bin: Protein translocation > mitochondrion
Child terms with annotated genes: Protein translocation > mitochondrion > inner mitochondrion membrane TIM translocation system > channel-forming component Tim23 (3); Protein translocation > mitochondrion > inner mitochondrion membrane TIM translocation system > channel-forming component Tim17 (2); Protein translocation > mitochondrion > inner mitochondrion membrane TIM translocation system > regulatory channel opening component Tim50 (1); Protein translocation > mitochondrion > inner mitochondrion membrane TIM translocation system > regulatory pre-protein sorting component Tim21 (1); Protein translocation > mitochondrion > inner mitochondrion membrane TIM translocation system > dual-localized regulatory component PRAT3/B14.7 (2); Protein translocation > mitochondrion > inner mitochondrion membrane TIM translocation system > accessory PAM module (9)
